Oxidative phosphorylation in Nocardia transvalensis

Class: Energy metabolism. Proteins placed by automatic annotation (unreviewed entries).

Member: cytochrome-c oxidase (EC 7.1.1.9). Genes: BJY24_003893 (A0A7W9PF42), BJY24_007759 (A0A7W9PMK0), BJY24_000688 (A0A7W9UG89)
  4 Fe(II)-[cytochrome c] + O2 + 8 H(+)(in) = 4 Fe(III)-[cytochrome c] + 2 H2O + 4 H(+)(out) [RHEA:11436]
